Mureine biosynthesis in Dokdonella koreensis DS-123

Genome GCF_001632775.1 (Gammaproteobacteria); 10 of 11 orthologous groups present.

- MurA, UDP-N-acetylglucosamine enolpyruvyl transferase (COG0766; EC 2.5.1.7): I596_RS07835 (WP_067646112.1, 419 aa)
- MurB, UDP-N-acetylmuramate dehydrogenase (COG0812; 1.3.1.98): I596_RS02860 (WP_223303904.1, 355 aa)
- MurC, UDP-N-acetylmuramate-alanine ligase (COG0773; EC 6.3.2.8): I596_RS02570 (WP_067643737.1, 479 aa), I596_RS03590 (WP_067644314.1, 451 aa)
- MurD, UDP-N-acetylmuramoylalanine-D-glutamate ligase (COG0771; EC 6.3.2.9): I596_RS03795 (WP_067651394.1, 464 aa)
- MurE, UDP-N-acetylmuramyl tripeptide synthase (COG0769; EC 6.3.2.13): I596_RS02545 (WP_067643722.1, 494 aa), I596_RS02885 (WP_067643920.1, 591 aa), I596_RS02890 (WP_067643923.1, 928 aa)
- MurF, UDP-N-acetylmuramyl pentapeptide synthase (COG0770; EC 6.3.2.10): I596_RS02550 (WP_067643725.1, 459 aa)
- Rfe, UDP-N-acetylmuramyl pentapeptide phosphotransferase/UDP-N-acetylglucosamine-1-phosphate transferase (COG0472; EC 2.7.8.13): I596_RS02555 (WP_067643728.1, 360 aa), I596_RS07935 (WP_067646144.1, 374 aa)
- MurG, UDP-N-acetylglucosamine:LPS N-acetylglucosamine transferase (COG0707; EC 2.4.1.227): I596_RS02565 (WP_067643734.1, 362 aa), I596_RS13885 (WP_067649147.1, 375 aa)
- DdlA, D-alanine-D-alanine ligase (COG1181; EC 6.3.2.4): I596_RS02575 (WP_067643740.1, 312 aa), I596_RS02890 (WP_067643923.1, 928 aa)
- Alr, Alanine racemase (COG0787; EC 5.1.1.1): I596_RS07435 (WP_067651604.1, 359 aa)
Not found in this genome: MurI (COG0796)
